Organism: Sulfurihydrogenibium azorense Az-Fu1, genome GCF_000021545.1 (Aquificota); 5 of 8 orthologous groups of one pathway present.

- PlsC, 1-acyl-sn-glycerol-3-phosphate acyltransferase (COG0204; EC 2.3.1.51): SULAZ_RS01445 (WP_012674396.1, 208 aa), SULAZ_RS04300 (WP_012673712.1, 814 aa), SULAZ_RS09090 (WP_012674142.1, 531 aa)
- CdsA, CDP-diglyceride synthetase (COG0575; EC 2.7.7.41): SULAZ_RS08100 (WP_012675095.1, 261 aa)
- PgsA, Phosphatidylglycerophosphate synthase (COG0558; EC 2.7.8.5): SULAZ_RS00385 (WP_012674277.1, 207 aa), SULAZ_RS03835 (WP_012673664.1, 186 aa), SULAZ_RS05815 (WP_012673898.1, 171 aa), SULAZ_RS07540 (WP_012674705.1, 191 aa)
- PgpA, Phosphatidylglycerophosphatase A (COG1267; EC 3.1.3.27): SULAZ_RS00645 (WP_012674917.1, 160 aa)
- PgpB, Membrane-associated phospholipid phosphatase (COG0671; EC 3.1.3.27): SULAZ_RS03860 (WP_012674595.1, 173 aa)
Not found in this genome: PlsB (COG2937), Cls (COG1502), Psd (COG0688)

Pathway or system: Phospholipid biosynthesis.
